Organism: Heliorestis convoluta HH, genome GCF_009649955.1 (Clostridia); 1 of 11 orthologous groups of one pathway present.

- Gld, Glucose 1-dehydrogenase (COG2303; EC 1.1.5.9): FTV88_RS06255 (WP_153724884.1, 527 aa), FTV88_RS09125 (WP_207707845.1, 544 aa)
Not found in this genome: Gdh (COG1063), Gnl (COG3386), GntK (COG3265), GntF (COG1070), Gad (COG4948), CutA (COG1529), CutB (COG1319), CutC (COG2080), GckA (COG2379), GarK (COG1929)

Pathway or system: Non-phosphorylated Entner-Doudoroff pathway.
